Organism: Dickeya parazeae Ech586. Proteins placed by automatic annotation (unreviewed entries).

Sub-pathway: GMP from XMP (L-Gln route)
Step 1 of 1: GMP synthase (glutamine-hydrolyzing) (EC 6.3.5.2). Genes: guaA (Dd586_3046, D2BTQ0)
  XMP + L-glutamine + ATP + H2O = GMP + L-glutamate + AMP + diphosphate + 2 H(+) [RHEA:11680]

Pathway: GMP biosynthesis (purine metabolism) in Dickeya parazeae Ech586.
